Organism: Panicum hallii
Source: MapMan bin assignment (PLAZA 5.0)

Genes assigned to this bin (1):
- Pahal.3G359300

MapMan bin: Photosynthesis > photophosphorylation > ATP synthase complex > membrane CF0 subcomplex > subunit b
Identifier: 1.1.9.1.2
Parent bin: Photosynthesis > photophosphorylation > ATP synthase complex > membrane CF0 subcomplex
